CDP-diacylglycerol biosynthesis in Fimbriimonas ginsengisoli Gsoil 348

Class: Phospholipid metabolism. Proteins placed by automatic annotation (unreviewed entries).

Sub-pathway: CDP-diacylglycerol from sn-glycerol 3-phosphate
Step 3 of 3: phosphatidate cytidylyltransferase (EC 2.7.7.41). Genes: OP10G_1757 (A0A068NQW4)
  a 1,2-diacyl-sn-glycero-3-phosphate + CTP + H(+) = a CDP-1,2-diacyl-sn-glycerol + diphosphate [RHEA:16229]
